Regulon: LOC106331647 targets
Species: Brassica oleracea
Database: PlantRegMap

Genes with the motif in their promoter (1596):
LOC106308729, LOC106297915, LOC106302652, LOC106339056, LOC106338345, LOC106320545, LOC106314329, LOC106331685, LOC106321476, LOC106327081, LOC106342223, LOC106339713, LOC106304015, LOC106326648, LOC106334852, LOC106320840, LOC106328925, LOC106338848, LOC106321368, LOC106311212, LOC106331486, LOC106342899, LOC106315516, LOC106320495, LOC106332696,
LOC106341718, LOC106303406, LOC106323719, LOC106307329, LOC106323068, LOC106325500, LOC106338500, LOC106307992, LOC106331493, LOC106333928, LOC106325595, LOC106330268, LOC106303384, LOC106330362, LOC106337916, LOC106296589, LOC106300262, LOC106329301, LOC106294127, LOC106327615, LOC106312858, LOC106308963, LOC106292803, LOC106318772, LOC106330111,
LOC106314250, LOC106327390, LOC106310071, LOC106293850, LOC106294817, TRNAI-AAU, LOC106299366, LOC106323171, LOC106323970, LOC106323478, LOC106324247, LOC106310599, TRNAG-CCC, TRNAM-CAU, LOC106338486, TRNAA-CGC, LOC106331061, LOC106293848, LOC106301254, LOC106316152, LOC106340081, LOC106310744, LOC106292967, LOC106336252, LOC106335677,
LOC106302476, LOC106332991, LOC106339801, LOC106331418, LOC106344926, LOC106315646, LOC106309145, LOC106338812, LOC106343889, LOC106292707, LOC106315120, LOC106332483, LOC106314543, LOC106310412, LOC106317073, LOC106317042, LOC106319061, LOC106338593, LOC106323020, LOC106309184, LOC106344607, LOC106309574, LOC106316626, LOC106344552, LOC106327575,
LOC106310897, LOC106334608, LOC106304790, LOC106318396, LOC106333061, LOC106306986, LOC106306247, LOC106316557, LOC106305369, LOC106330247, LOC106319605, LOC106331405, LOC106317765, LOC106325733, LOC106297482, LOC106298035, LOC106309099, LOC106297460, LOC106302947, LOC106325292, LOC106324947, LOC106314279, LOC106308441, LOC106296696, LOC106331732,
LOC106322307, LOC106298025, LOC106341821, LOC106314970, LOC106312580, LOC106314503, LOC106337832, LOC106307501, LOC106308806, LOC106297551, LOC106339370, LOC106333401, LOC106312115, LOC106322507, LOC106295543, LOC106315275, LOC106344274, LOC106316218, LOC106315351, LOC106330301, LOC106306790, LOC106325932, LOC106329776, LOC106336938, LOC106326714,
LOC106311332, LOC106315691, LOC106335518, LOC106306185, LOC106317564, LOC106330046, LOC106339704, LOC106316335, LOC106299111, LOC106334693, LOC106299162, LOC106330255, LOC106342700, LOC106323027, LOC106300475, LOC106307194, LOC106293845, LOC106298003, LOC106315785, LOC106303369, LOC106293181, LOC106325690, LOC106304862, LOC106306908, LOC106311039,
LOC106292429, LOC106333306, LOC106326713, LOC106331201, LOC106297426, LOC106345037, LOC106330241, LOC106317367, LOC106295754, LOC106341176, LOC106339251, LOC106299055, LOC106300990, LOC106314606, LOC106305347, LOC106330693, LOC106293211, LOC106294380, LOC106331258, LOC106301091, LOC106308143, LOC106319984, LOC106301926, LOC106333758, LOC106343191,
LOC106314289, TRNAG-UCC, LOC106314010, LOC106317159, LOC106296776, LOC106310658, LOC106305457, LOC106305224, LOC106338892, LOC106326169, LOC106298842, LOC106309250, LOC106317356, LOC106292445, LOC106339967, LOC106307377, LOC106311090, LOC106311758, LOC106338594, LOC106345003, LOC106338087, LOC106297860, LOC106344620, LOC106304624, LOC106322897,
LOC106324872, LOC106335750, LOC106309060, LOC106306534, LOC106299612, LOC106316304, LOC106311082, LOC106344594, LOC106317133, LOC106328634, LOC106325651, LOC106325886, LOC106335818, TRNAR-UCU, LOC106295753, LOC106317582, LOC106308615, LOC106297925, LOC106337637, LOC106317227, LOC106303971, LOC106319677, LOC106311720, LOC106303301, LOC106305871,
LOC106335419, LOC106312776, LOC106293392, LOC106312114, LOC106326534, LOC106328467, LOC106333386, LOC106332662, LOC106336537, LOC106323446, LOC106341703, LOC106335034, LOC106299328, LOC106343479, LOC106304074, LOC106312164, LOC106316827, LOC106309935, LOC106321195, LOC106336473, LOC106308108, LOC106317207, LOC106294829, LOC106299310, LOC106320723,
LOC106333774, LOC106342975, LOC106304538, LOC106323890, LOC106330190, LOC106311314, LOC106320351, LOC106314546, LOC106340365, LOC106306897, LOC106302793, LOC106294821, LOC106308869, LOC106339095, LOC106337562, LOC106327741, LOC106307203, LOC106305177, LOC106319125, LOC106314756, LOC106324014, LOC106298015, LOC106338206, LOC106311687, LOC106293456,
LOC106325514, LOC106309584, LOC106337910, LOC106303271, LOC106297098, LOC106326402, LOC106345009, LOC106323168, LOC106298522, LOC106292219, LOC106298023, LOC106314810, LOC106318808, LOC106312340, LOC106309526, LOC106301539, LOC106314266, LOC106327080, LOC106298190, LOC106328729, LOC106292773, LOC106340662, LOC106328121, LOC106324473, LOC106334330,
LOC106315382, LOC106339318, LOC106321807, LOC106307569, LOC106322924, LOC106334926, LOC106323434, LOC106315819, LOC106307769, LOC106325393, LOC106333327, LOC106325476, LOC106308150, LOC106309278, LOC106323464, LOC106318430, LOC106341658, LOC106295695, LOC106297182, LOC106304109, LOC106319386, LOC106303182, LOC106324346, LOC106292674, LOC106330775,
orf123, LOC106299133, LOC106326223, LOC106302648, LOC106310170, LOC106293054, LOC106303711, LOC106334291, LOC106318841, LOC106303813, LOC106333829, LOC106304563, LOC106316734, LOC106304282, LOC106298804, LOC106339814, LOC106336495, TRNAR-UCG, LOC106294026, LOC106296758, LOC106303141, LOC106343542, LOC106321034, LOC106338027, LOC106299776,
LOC106339253, LOC106327221, LOC106316488, LOC106299742, LOC106326913, LOC106344712, LOC106321882, LOC106331459, LOC106340387, LOC106298089, LOC106305643, LOC106321043, LOC106309017, LOC106338808, LOC106309064, LOC106296825, LOC106334051, LOC106305051, LOC106327122, LOC106314261, LOC106308107, LOC106343416, LOC106338643, LOC106324656, LOC106318039,
LOC106332409, LOC106343987, LOC106303658, LOC106317049, LOC106318267, LOC106306432, LOC106341322, LOC106338482, LOC106338545, LOC106307768, LOC106296690, LOC106340316, LOC106326800, LOC106319703, LOC106323746, LOC106340239, LOC106331647, LOC106335780, LOC106338845, LOC106315711, LOC106315581, LOC106294929, LOC106304693, LOC106317181, LOC106299161,
LOC106338262, LOC106305352, LOC106315488, LOC106332184, LOC106313094, LOC106316849, LOC106312703, LOC106321551, LOC106340091, LOC106312649, LOC106308385, LOC106303751, LOC106297624, LOC106324054, LOC106334180, LOC106321478, LOC106310753, LOC106337413, LOC106329516, LOC106298186, LOC106339020, LOC106323963, LOC106302945, LOC106332044, LOC106325532,
LOC106299893, LOC106310576, LOC106335616, LOC106312604, LOC106324310, LOC106343189, LOC106340090, LOC106294720, LOC106298158, LOC106297272, LOC106327957, LOC106330177, LOC106326787, LOC106305957, LOC106313892, LOC106316220, LOC106321580, LOC106331037, LOC106321389, LOC106308393, LOC106314339, LOC106299129, LOC106297429, LOC106304264, LOC106298026,
LOC106297834, LOC106317853, LOC106294816, LOC106345014, LOC106338577, LOC106337852, LOC106296266, LOC106294548, LOC106335614, LOC106321607, LOC106336149, LOC106312443, LOC106300740, LOC106339460, LOC106293459, LOC106322563, LOC106315731, LOC106333632, LOC106295900, LOC106306546, LOC106309391, LOC106321002, LOC106341742, LOC106339435, LOC106323164,
LOC106317001, LOC106302863, LOC106333230, LOC106332474, LOC106334878, LOC106318286, LOC106308839, LOC106306781, LOC106294139, LOC106331309, LOC106308927, LOC106326369, LOC106330519, LOC106297267, LOC106334719, LOC106311631, LOC106329725, LOC106341422, LOC106294719, LOC106332505, LOC106318792, LOC106339518, LOC106301291, LOC106328595, LOC106317732,
LOC106329124, LOC106330403, LOC106324806, LOC106296326, LOC106304575, LOC106320493, LOC106325052, LOC106302876, LOC106309156, LOC106294730, LOC106310048, LOC106304918, LOC106293912, LOC106307118, LOC106330739, LOC106298129, LOC106323383, LOC106301115, LOC106344427, LOC106301558, LOC106301278, LOC106322459, LOC106309614, LOC106311711, LOC106302650,
LOC106315073, LOC106294956, LOC106345141, LOC106323395, LOC106308960, LOC106324721, LOC106302632, LOC106303029, LOC106314081, LOC106324573, LOC106316954, LOC106334964, LOC106300961, LOC106302707, LOC106335777, LOC106309803, LOC106304647, LOC106342207, LOC106333986, LOC106302776, LOC106298121, LOC106293719, LOC106321111, LOC106299537, LOC106324586,
LOC106333577, LOC106307382, LOC106334859, LOC106311802, LOC106344007, LOC106327732, LOC106319843, LOC106345031, LOC106304679, LOC106326161, LOC106344524, LOC106333854, LOC106341307, LOC106330265, LOC106344678, LOC106330473, LOC106323735, LOC106333655, LOC106315437, LOC106320267, LOC106341020, LOC106330642, LOC106344576, LOC106341435, LOC106344680,
LOC106325538, LOC106319915, LOC106329627, LOC106306786, LOC106294264, LOC106333827, LOC106315263, LOC106343129, LOC106295520, LOC106331780, LOC106311262, LOC106308642, LOC106297346, LOC106320348, LOC106325767, LOC106307062, LOC106318282, LOC106332860, TRNAL-AAG, LOC106326920, LOC106296597, LOC106329949, LOC106314990, TRNAF-GAA, LOC106306622,
LOC106321299, LOC106337928, LOC106335308, LOC106329034, LOC106321515, LOC106295980, LOC106326819, LOC106297926, LOC106326236, LOC106330757, LOC106300082, LOC106294549, LOC106319916, LOC106329812, LOC106337282, TRNAK-CUU, LOC106299955, LOC106325670, LOC106309306, LOC106311311, LOC106310774, LOC106299119, LOC106338344, LOC106299755, LOC106299446,
LOC106331448, LOC106319112, LOC106344771, LOC106308579, LOC106322519, LOC106299078, LOC106299122, LOC106344085, LOC106325374, LOC106341442, LOC106313538, LOC106324988, LOC106330172, LOC106340650, LOC106323397, LOC106338824, LOC106320825, LOC106339593, LOC106339219, LOC106323410, LOC106325956, LOC106330070, LOC106315457, LOC106302409, LOC106307262,
LOC106321641, LOC106330780, LOC106322665, LOC106333830, LOC106320400, LOC106334588, LOC106313343, LOC106303244, LOC106314536, LOC106320324, LOC106337914, LOC106326449, LOC106344763, LOC106313957, LOC106321011, LOC106309770, LOC106335977, LOC106327881, LOC106294887, LOC106334834, LOC106328345, LOC106333953, LOC106316242, LOC106319970, LOC106299298,
LOC106342310, LOC106310140, LOC106296680, LOC106334215, LOC106330131, LOC106317916, LOC106295639, LOC106317249, LOC106321900, LOC106311192, LOC106295856, LOC106335322, LOC106304815, LOC106338560, LOC106308652, LOC106314062, LOC106326216, LOC106298123, LOC106304794, orf100b, LOC106324128, LOC106314063, LOC106311791, LOC106309273, LOC106307043,
LOC106326569, LOC106335017, LOC106341186, LOC106309305, LOC106333248, LOC106320826, LOC106326357, LOC106329632, LOC106336153, LOC106332936, LOC106339079, LOC106337868, LOC106304392, LOC106335530, LOC106329510, LOC106321601, LOC106314565, LOC106304699, LOC106324228, LOC106328650, LOC106333485, LOC106321980, LOC106299199, LOC106317508, LOC106316014,
LOC106325738, LOC106303502, LOC106308727, LOC106297203, LOC106333693, LOC106305894, LOC106316465, LOC106333500, LOC106314978, LOC106306607, LOC106295157, LOC106295035, LOC106305750, LOC106332289, LOC106298595, LOC106330901, LOC106303497, LOC106302639, LOC106308263, LOC106302691, LOC106317992, LOC106295869, LOC106314109, LOC106338465, LOC106330590,
LOC106326009, LOC106344759, LOC106329052, LOC106331217, LOC106320349, LOC106328601, LOC106313344, LOC106309859, LOC106309161, LOC106293167, LOC106297717, LOC106316999, LOC106340410, LOC106292277, LOC106330366, LOC106297222, LOC106320064, LOC106300960, LOC106295204, LOC106296490, LOC106299532, LOC106304394, LOC106314205, LOC106340642, LOC106330567,
LOC106315767, LOC106321538, LOC106338531, LOC106293946, LOC106341520, LOC106314527, LOC106318588, LOC106325938, LOC106319484, LOC106320745, LOC106344738, LOC106307532, LOC106302767, LOC106335455, LOC106343539, LOC106314725, LOC106337334, LOC106311360, LOC106300409, LOC106313771, LOC106294933, LOC106297809, LOC106330402, LOC106311919, LOC106331742,
LOC106327736, LOC106333872, LOC106313796, LOC106304248, LOC106331036, LOC106305857, LOC106300201, LOC106329990, LOC106327260, LOC106324183, LOC106312888, LOC106333557, LOC106303069, LOC106314394, LOC106294370, LOC106337008, LOC106331895, LOC106337318, LOC106325092, LOC106308933, LOC106310992, LOC106314961, LOC106322702, LOC106312980, LOC106304336,
LOC106326052, LOC106343757, LOC106333812, LOC106330143, LOC106323749, LOC106329298, LOC106300497, LOC106295511, LOC106333119, LOC106297350, LOC106334410, LOC106323194, LOC106316119, LOC106297263, LOC106329712, LOC106344700, LOC106341300, LOC106335819, LOC106326558, LOC106310766, LOC106310745, LOC106325339, LOC106298694, LOC106305482, LOC106324052,
LOC106334850, LOC106340748, LOC106345108, LOC106295432, LOC106323809, LOC106340874, LOC106324541, LOC106315925, LOC106298151, LOC106302578, LOC106335235, TRNAL-UAG, LOC106309541, LOC106331848, LOC106308482, LOC106297237, LOC106330134, TRNAV-CAC, LOC106293924, LOC106339822, LOC106326093, LOC106304648, TRNAD-GUC, LOC106338129, LOC106313949,
LOC106298057, LOC106303074, LOC106307206, LOC106304019, LOC106341287, LOC106311331, LOC106332928, LOC106293297, LOC106326739, LOC106301923, LOC106323694, LOC106337445, LOC106310801, LOC106321795, LOC106323491, LOC106311447, LOC106340175, LOC106309005, LOC106343135, LOC106302694, LOC106307843, LOC106298376, LOC106295704, LOC106293590, LOC106309696,
LOC106297138, LOC106320442, LOC106342098, LOC106308811, LOC106303175, LOC106326336, LOC106298470, LOC106305233, LOC106292239, LOC106328515, LOC106325606, LOC106309205, LOC106329905, LOC106294606, LOC106309383, LOC106319976, LOC106303283, LOC106323270, LOC106334615, LOC106311763, LOC106299388, LOC106322958, LOC106308495, LOC106310089, LOC106301042,
LOC106308854, LOC106310109, LOC106297417, LOC106332233, LOC106308124, LOC106307644, LOC106333252, LOC106340244, LOC106343854, LOC106343527, LOC106318163, LOC106339543, LOC106302194, LOC106325254, LOC106306954, LOC106343304, LOC106337419, LOC106320332, LOC106315344, LOC106322126, LOC106323187, LOC106320504, LOC106324024, LOC106301778, LOC106301550,
LOC106302524, LOC106302742, LOC106327404, LOC106313283, LOC106331394, LOC106301473, LOC106297910, LOC106339041, LOC106342287, LOC106305777, LOC106332583, LOC106296139, LOC106299312, LOC106309722, LOC106331000, LOC106331078, LOC106293378, LOC106308381, LOC106315114, LOC106342787, LOC106305752, LOC106311493, LOC106311246, LOC106332727, TRNAS-UGA,
LOC106297729, LOC106302612, LOC106338258, LOC106337097, LOC106318563, LOC106331423, LOC106292850, LOC106332367, LOC106331661, LOC106320133, LOC106329863, LOC106325923, LOC106312409, LOC106338700, LOC106325315, LOC106325452, LOC106334169, LOC106324595, LOC106326270, LOC106307187, LOC106299778, LOC106324206, LOC106297818, LOC106326640, LOC106302629,
LOC106335341, LOC106292908, LOC106309259, LOC106329379, LOC106330251, LOC106324197, LOC106307921, LOC106339032, LOC106334057, LOC106324891, LOC106344718, LOC106316835, LOC106338578, LOC106338962, LOC106343293, LOC106324137, LOC106323684, LOC106303269, LOC106294124, LOC106342655, LOC106294665, LOC106300072, LOC106305637, LOC106327827, LOC106304941,
LOC106344801, LOC106343682, LOC106310871, LOC106303236, LOC106318591, LOC106330880, LOC106305607, LOC106300077, LOC106343876, LOC106335843, LOC106324299, LOC106333546, LOC106292177, LOC106309666, LOC106340117, LOC106321888, LOC106339257, LOC106304877, LOC106308115, LOC106312314, LOC106327601, LOC106305244, LOC106335723, LOC106305306, LOC106344428,
LOC106297388, LOC106315889, LOC106342422, LOC106314665, LOC106293367, LOC106343971, LOC106302953, LOC106332246, LOC106309907, LOC106341634, LOC106328095, LOC106310306, LOC106323139, LOC106304614, LOC106302831, LOC106324485, LOC106304260, LOC106324301, LOC106306126, LOC106319881, LOC106297920, LOC106336063, LOC106305118, LOC106327306, LOC106315946,
TRNAQ-UUG, LOC106333799, LOC106335538, LOC106309437, LOC106316395, LOC106313833, LOC106295261, LOC106309270, LOC106305114, LOC106308792, LOC106316075, LOC106323668, LOC106300625, LOC106321539, LOC106293852, LOC106294316, LOC106301429, LOC106319975, LOC106303115, LOC106327570, LOC106326563, LOC106309312, LOC106292257, LOC106337671, LOC106333582,
LOC106299772, LOC106318700, LOC106301604, LOC106316609, LOC106319932, LOC106308830, LOC106311498, LOC106334823, LOC106319882, LOC106293496, LOC106344281, LOC106302638, LOC106343410, LOC106315032, LOC106326832, LOC106324679, LOC106336759, LOC106317283, LOC106292423, LOC106314885, LOC106294032, LOC106317325, LOC106302941, LOC106337611, LOC106338663,
LOC106309688, LOC106338562, LOC106343383, LOC106325309, LOC106338780, LOC106314417, LOC106332979, LOC106318001, LOC106328589, LOC106305040, LOC106337172, LOC106334567, LOC106344403, LOC106305275, LOC106333362, LOC106299943, LOC106328951, LOC106320492, LOC106309824, LOC106300832, LOC106324190, TRNAC-GCA, LOC106297400, LOC106297510, LOC106340338,
LOC106305408, LOC106309597, LOC106306861, LOC106328011, LOC106327088, LOC106334831, LOC106341007, LOC106332951, LOC106323010, LOC106299229, LOC106322508, LOC106340092, LOC106329956, LOC106313251, LOC106310778, LOC106307534, LOC106292415, LOC106328219, LOC106322760, LOC106310331, LOC106310066, LOC106330165, LOC106305050, LOC106314544, LOC106305199,
LOC106297503, LOC106330726, LOC106324040, LOC106324025, LOC106337448, LOC106329778, LOC106339955, LOC106326423, LOC106323810, LOC106300356, LOC106335784, LOC106304798, LOC106300170, LOC106327295, LOC106309942, LOC106292172, LOC106292431, LOC106314292, LOC106311319, LOC106311394, TRNAR-ACG, LOC106305379, LOC106300476, LOC106298098, LOC106293333,
LOC106331656, LOC106302908, LOC106309112, LOC106293352, LOC106321344, LOC106315009, LOC106343896, LOC106328590, LOC106309035, LOC106319471, LOC106330825, LOC106295154, LOC106317189, LOC106340847, LOC106325034, LOC106301994, LOC106318668, LOC106317665, LOC106298679, LOC106301263, LOC106337392, LOC106302775, LOC106294792, LOC106305156, LOC106308843,
LOC106311334, LOC106303373, LOC106318619, LOC106330700, LOC106299636, LOC106344719, LOC106309677, LOC106298984, LOC106319898, LOC106316099, LOC106334347, LOC106330344, LOC106294135, LOC106303278, LOC106342710, LOC106338538, LOC106299544, LOC106298883, LOC106301204, LOC106308704, LOC106294385, LOC106293763, LOC106324486, LOC106329064, LOC106297861,
LOC106332440, LOC106319859, LOC106310158, LOC106333881, LOC106341581, LOC106334213, LOC106337273, LOC106338744, LOC106344523, LOC106292341, LOC106313665, LOC106308458, LOC106339058, LOC106313165, LOC106309855, LOC106323550, LOC106300243, LOC106335297, LOC106293151, LOC106314500, LOC106325780, LOC106324377, LOC106337792, LOC106319606, LOC106308613,
LOC106310913, LOC106309418, LOC106319224, LOC106340595, LOC106330675, LOC106302923, LOC106303890, LOC106324397, LOC106296019, LOC106329162, LOC106329456, LOC106306582, LOC106321920, LOC106323614, LOC106297431, LOC106314555, LOC106331043, LOC106344514, LOC106295967, LOC106339308, LOC106331416, LOC106322694, LOC106295067, LOC106312965, LOC106320186,
LOC106298299, LOC106333175, LOC106294111, LOC106338676, LOC106328389, LOC106314332, LOC106317263, LOC106316100, LOC106325961, LOC106341471, LOC106293218, LOC106320600, TRNAK-UUU, LOC106305599, LOC106330244, LOC106316412, LOC106300724, LOC106313010, LOC106308563, LOC106316491, LOC106341861, LOC106305753, LOC106338901, LOC106323696, LOC106299599,
LOC106329975, LOC106338108, LOC106306009, LOC106317422, LOC106311265, LOC106319921, LOC106319779, LOC106294919, LOC106320369, LOC106334088, LOC106344756, LOC106334747, LOC106338619, LOC106329824, LOC106312716, LOC106330069, LOC106341127, LOC106311048, LOC106302366, LOC106315935, LOC106301105, LOC106305849, LOC106309491, LOC106302203, LOC106304082,
LOC106336923, LOC106302423, LOC106301969, LOC106298978, LOC106344828, LOC106309768, LOC106340446, LOC106315918, LOC106328010, LOC106324866, LOC106327455, LOC106340752, LOC106307340, LOC106343322, LOC106337893, LOC106297826, LOC106343240, LOC106336131, LOC106294523, LOC106295651, LOC106297811, LOC106326479, LOC106300667, LOC106318408, LOC106344025,
LOC106302040, LOC106336794, LOC106314600, LOC106295816, LOC106301412, LOC106316622, LOC106310754, LOC106335678, LOC106297191, LOC106324604, LOC106333246, LOC106337263, LOC106297345, LOC106305818, LOC106321136, LOC106296312, LOC106294116, LOC106297602, LOC106343870, LOC106296845, LOC106335279, LOC106341675, LOC106333444, LOC106340883, LOC106322802,
LOC106299904, LOC106298535, LOC106331777, LOC106304449, LOC106294839, LOC106323291, LOC106334173, LOC106332847, LOC106294848, LOC106336175, LOC106325789, LOC106341000, LOC106343559, LOC106316624, LOC106328507, LOC106344491, LOC106339084, LOC106316385, LOC106308844, LOC106301144, LOC106309084, LOC106340738, LOC106322706, LOC106310968, LOC106341340,
LOC106306652, LOC106320373, LOC106299597, LOC106330873, LOC106338317, LOC106292788, LOC106309971, LOC106303302, LOC106328443, LOC106323435, LOC106323462, LOC106334161, LOC106345134, LOC106330159, LOC106314260, LOC106317846, LOC106333753, LOC106316334, LOC106332732, LOC106336289, LOC106307888, LOC106320347, LOC106327497, LOC106333293, LOC106336023,
LOC106330397, LOC106296860, LOC106292658, LOC106329599, LOC106329724, LOC106309303, LOC106303438, LOC106322661, LOC106309395, LOC106313311, LOC106292224, LOC106309655, LOC106321620, LOC106303881, LOC106297208, LOC106320409, LOC106308550, LOC106307898, LOC106341592, LOC106328277, LOC106296900, LOC106344419, LOC106302811, LOC106318328, LOC106341528,
LOC106334388, LOC106320622, LOC106304389, LOC106302371, LOC106321467, LOC106330888, LOC106308791, LOC106327315, LOC106322746, LOC106323156, LOC106344911, LOC106294228, LOC106300111, LOC106312410, LOC106330979, TRNAW-CCA, LOC106302763, LOC106339997, LOC106333703, LOC106332092, LOC106330940, LOC106299067, LOC106326886, LOC106296470, LOC106321494,
LOC106299456, LOC106331636, LOC106339224, LOC106296012, LOC106323439, LOC106319914, LOC106307572, LOC106301916, LOC106298624, LOC106334124, LOC106329945, LOC106302740, LOC106301486, LOC106344062, LOC106333583, LOC106330989, LOC106310918, LOC106294055, LOC106328252, LOC106334421, LOC106340292, LOC106344024, LOC106302683, LOC106297853, LOC106321839,
LOC106314581, LOC106315015, LOC106300879, LOC106305674, LOC106311518, LOC106326687, LOC106309432, LOC106320334, LOC106314386, LOC106343209, LOC106294886, LOC106302805, LOC106323888, LOC106315279, LOC106332676, LOC106329273, LOC106304166, LOC106309845, LOC106305439, LOC106320060, LOC106294514, LOC106321889, LOC106317694, LOC106309991, LOC106310353,
LOC106297242, LOC106334243, LOC106339459, LOC106293779, LOC106331025, TRNAT-CGU, LOC106298207, LOC106326965, LOC106310199, LOC106293318, LOC106310428, LOC106329670, LOC106312666, LOC106297383, LOC106294286, LOC106326519, LOC106304676, LOC106329400, LOC106296753, LOC106292988, LOC106309057
